Lipopolysaccharide biosynthesis in Neoakkermansia glycaniphila

Class: Bacterial outer membrane biogenesis. Proteins placed by automatic annotation (unreviewed entries).

Member: 3-deoxy-8-phosphooctulonate synthase (EC 2.5.1.55). Genes: kdsA (PYTT_1009, A0A1H6L2G7)
  D-arabinose 5-phosphate + phosphoenolpyruvate + H2O = 3-deoxy-alpha-D-manno-2-octulosonate-8-phosphate + phosphate [RHEA:14053]
